Organism: Chenopodium quinoa
Source: MapMan bin assignment (MapMan store resource 546)

Genes assigned to this bin (2):
- aur62008996-ra
- aur62023305-ra

MapMan bin: Protein biosynthesis > organelle machinery > mitochondrial ribosome biogenesis > large ribosomal subunit proteome > component uL14m
Identifier: 17.6.1.2.12
Parent bin: Protein biosynthesis > organelle machinery > mitochondrial ribosome biogenesis > large ribosomal subunit proteome
